# Virion - Ebolavirus, Lyssavirus and Morbillivirus - Cricetulus griseus (Chinese hamster)
KEGG pathway cge03265
Organism: Cricetulus griseus (Chinese hamster) (Eukaryotes > Animals > Mammals > Rodents)
Genes are placed on KEGG's reference pathway by orthology. The organism may not use every step.
Class: Genetic Information Processing > Information processing in viruses

Genes:
* Ngfr (100755566): tumor necrosis factor receptor superfamily member 16 [K02583]
* 100767260: membrane cofactor protein [K04007]
* Cd46 (100772491): membrane cofactor protein isoform X1 [K04007]
* Chrna1 (100755935): acetylcholine receptor subunit alpha [K04803]
* Ncam2 (100766908): neural cell adhesion molecule 2 [K06491]
* Ncam1 (100770418): neural cell adhesion molecule 1 isoform X4 [K06491]
* Slamf1 (100760279): signaling lymphocytic activation molecule isoform X3 [K06536]
* 100755286: LOW QUALITY PROTEIN: CD209 antigen-like protein 2 [K06563]
* 100755579: LOW QUALITY PROTEIN: CD209 antigen-like protein C isoform X2 [K06563]
* 100756903: CD209 antigen-like protein A isoform X2 [K06563]
* 100770076: CD209 antigen-like protein A [K06563]
* 100772951: CD209 antigen-like protein E [K06563]
* 100773244: CD209 antigen-like protein D [K06563]
* 100773525: CD209 antigen-like protein B isoform X1 [K06563]
* 100773817: CD209 antigen-like protein C [K06563]
* Nectin4 (100765550): nectin-4 isoform X3 [K06593]
* 100763164: LOW QUALITY PROTEIN: asialoglycoprotein receptor 1 isoform X2 [K10063]
* Npc1 (100689424): NPC intracellular cholesterol transporter 1 precursor [K12385]
* 103161893: low affinity immunoglobulin gamma Fc region receptor II isoform X1 [K12560]
